Organism: Setaria viridis. Proteins placed by automatic annotation (unreviewed entries).

Member: ferredoxin--NADP(+) reductase (EC 1.18.1.2). Genes: SEVIR_9G064900v2 (A0A4U6T2I5), SEVIR_2G035400v2 (A0A4U6VZD2), SEVIR_1G003100v2 (A0A4U6W2S3), SEVIR_1G221100v2 (A0A4U6WBE2)
  2 reduced [2Fe-2S]-[ferredoxin] + NADP(+) + H(+) = 2 oxidized [2Fe-2S]-[ferredoxin] + NADPH [RHEA:20125]
Other members. Genes: SEVIR_9G064850v2 (A0A4V6D0I6)

Pathway: photosynthesis (energy metabolism) in Setaria viridis.
